A KEGG organism pathway
Organism: Eutypa lata (Eukaryotes > Fungi > Ascomycetes > Sordariomycetes)
Derived from the reference map by orthology, which does not show that the pathway is active here.
Only part of this genome's gene assignments is listed here.

Genes
- UCREL1_8670: putative dna replication licensing factor mcm5 protein [K02209; EC 5.6.2.3]
- UCREL1_2801: putative dna replication licensing factor mcm7 protein [K02210; EC 5.6.2.3]
- UCREL1_6155: putative cell division control protein 54 protein [K02212; EC 5.6.2.3]
- UCREL1_10526: putative dna polymerase alpha catalytic subunit protein [K02320; EC 2.7.7.7]
- UCREL1_3210: putative dna polymerase epsilon protein [K02324; EC 2.7.7.7]
- UCREL1_7576: putative dna polymerase epsilon subunit b protein [K02325; EC 2.7.7.7]
- UCREL1_220: putative dna polymerase delta catalytic subunit protein [K02327; EC 2.7.7.7]
- UCREL1_370: putative dna polymerase delta small subunit protein [K02328]
- UCREL1_7749: putative dna replication licensing factor mcm2 protein [K02540; EC 5.6.2.3]
- UCREL1_11380: putative dna replication licensing factor mcm3 protein [K02541; EC 5.6.2.3]
- UCREL1_9348: putative dna replication licensing factor mcm6 protein [K02542; EC 5.6.2.3]
- UCREL1_8570: putative dna primase small subunit protein [K02684; EC 2.7.7.102]
- UCREL1_109: putative rnase h domain protein [K03469; EC 3.1.26.4]
- UCREL1_1132: putative ribonuclease h protein [K03469; EC 3.1.26.4]
- UCREL1_11610: hypothetical protein [K03469; EC 3.1.26.4]
- UCREL1_1978: putative rnase h domain containing protein [K03469; EC 3.1.26.4]
- UCREL1_4178: putative ribonuclease h protein [K03469; EC 3.1.26.4]
- UCREL1_7870: putative rnase h domain protein [K03469; EC 3.1.26.4]
- UCREL1_4138: putative dna polymerase subunit cdc27 protein [K03504]
- UCREL1_5998: putative dna polymerase delta protein [K03505]
- UCREL1_5188: putative dna-repair protein rad2 protein [K04799; EC 3.1.-.-]
- UCREL1_1256: putative proliferating cell nuclear antigen protein [K04802]
- UCREL1_8056: putative replication factor-a protein 1 protein [K07466]
- UCREL1_7028: putative replication protein a 32 kda subunit protein [K10739]
- UCREL1_5449: putative replication factor a protein 3 protein [K10740]
- UCREL1_9462: putative dna replication atp-dependent helicase dna2 protein [K10742; EC 5.6.2.3, 3.1.-.-]
- UCREL1_8466: putative ribonuclease h2 subunit a protein [K10743; EC 3.1.26.4]
- UCREL1_546: putative dna ligase protein [K10747; EC 6.5.1.1, 6.5.1.6, 6.5.1.7]
- UCREL1_5844: putative replication factor rfc1 c terminal domain-containing protein [K10754]
- UCREL1_11509: putative activator 1 41 kda subunit protein [K10755]
- UCREL1_11696: putative activator 1 38 kda subunit protein [K10756]
- UCREL1_3443: putative replication factor c subunit 3 protein [K10756]

Name of this pathway: DNA replication - Eutypa lata
KEGG pathway ela03030
Class: Genetic Information Processing > Replication and repair
